1,6-anhydro-N-acetylmuramate degradation in Marinobacter profundi

Class: Amino-sugar metabolism. Proteins placed by automatic annotation (unreviewed entries).

Member: anhydro-N-acetylmuramic acid kinase (EC 2.7.1.170). Genes: anmK (CLH61_13215, A0A2G1UJS0)
  1,6-anhydro-N-acetyl-beta-muramate + ATP + H2O = N-acetyl-D-muramate 6-phosphate + ADP + H(+) [RHEA:24952]
